L-cysteine biosynthesis in Aphanomyces astaci

Class: Amino-acid biosynthesis. Proteins placed by automatic annotation (unreviewed entries).

Sub-pathway: L-cysteine from L-homocysteine and L-serine
Step 1 of 2: cystathionine beta-synthase (EC 4.2.1.22). Genes: B5M09_008768 (A0A397DKP9)
  L-homocysteine + L-serine = L,L-cystathionine + H2O [RHEA:10112]
